Pathway: Xylene degradation - Brevibacterium koreense
KEGG pathway bkr00622
Organism: Brevibacterium koreense (Prokaryotes > Bacteria > Actinomycetota > Brevibacterium)
Genes are placed on KEGG's reference pathway by orthology. The organism may not use every step.
Class: Metabolism > Xenobiotics biodegradation and metabolism

## Reactions
- p-Tolualdehyde => Toluate. p-Tolualdehyde + NADP+ + H2O <=> Toluate + NADPH + H+ (R05289, EC 1.2.1.28). Catalysed by benzaldehyde dehydrogenase (NAD): AAFP32_03040.
- 2-Methylbenzaldehyde => o-Toluate. 2-Methylbenzaldehyde + NADP+ + H2O <=> o-Toluate + NADPH + H+ (R05663, EC 1.2.1.28). Catalysed by benzaldehyde dehydrogenase (NAD): AAFP32_03040.
- 3-Methylbenzaldehyde => m-Methylbenzoate. 3-Methylbenzaldehyde + NADP+ + H2O <=> m-Methylbenzoate + NADPH + H+ (R05664, EC 1.2.1.28). Catalysed by benzaldehyde dehydrogenase (NAD): AAFP32_03040.
